Coenzyme metabolism > molybdenum cofactor biosynthesis > molybdopterin biosynthesis > molybdopterin synthase complex
Pisum sativum, MapMan bin assignment (PLAZA 5.0)

Identifier: 7.1.2.2
Parent bin: Coenzyme metabolism > molybdenum cofactor biosynthesis > molybdopterin biosynthesis
Child terms with annotated genes: Coenzyme metabolism > molybdenum cofactor biosynthesis > molybdopterin biosynthesis > molybdopterin synthase complex > catalytic component CNX6 (1); Coenzyme metabolism > molybdenum cofactor biosynthesis > molybdopterin biosynthesis > molybdopterin synthase complex > sulfur carrier component CNX7 (1)

Coenzyme metabolism > molybdenum cofactor biosynthesis > molybdopterin biosynthesis > molybdopterin synthase complex > catalytic component CNX6 (1):
Psat5g198640

Coenzyme metabolism > molybdenum cofactor biosynthesis > molybdopterin biosynthesis > molybdopterin synthase complex > sulfur carrier component CNX7 (1):
- Psat5g227400
